Fe-Mo cofactor biosynthesis in Desulfocurvibacter africanus subsp. africanus str. Walvis Bay

Class: Cofactor biosynthesis. Proteins placed by automatic annotation (unreviewed entries).

Other members. Genes: Desaf_0770 (F3YUU4), Desaf_0905 (F3YV03), Desaf_0907 (F3YV05), Desaf_3384 (F3YWU7)
